A KEGG organism pathway
Organism: Corynebacterium pyruviciproducens (Prokaryotes > Bacteria > Actinomycetota > Corynebacterium)
Derived from the reference map by orthology, which does not show that the pathway is active here.

Genes:
  nth (CYJ47_11275): endonuclease III [K10773; EC 3.2.2.-, 4.2.99.18]
  CYJ47_07045: uracil-DNA glycosylase [K03648; EC 3.2.2.27]
  CYJ47_01285: A/G-specific adenine glycosylase [K03575; EC 3.2.2.31]
  mutM (CYJ47_04515): bifunctional DNA-formamidopyrimidine glycosylase/DNA-(apurinic or apyrimidinic site) lyase [K10563; EC 3.2.2.23, 4.2.99.18]
  CYJ47_13000: zinc finger domain-containing protein [K10563; EC 3.2.2.23, 4.2.99.18]
  CYJ47_08635: DNA-formamidopyrimidine glycosylase family protein [K05522; EC 3.2.2.-, 4.2.99.18]
  CYJ47_11715: DNA-3-methyladenine glycosylase I [K01246; EC 3.2.2.20]
  CYJ47_01135: mismatch-specific DNA-glycosylase [K03649; EC 3.2.2.28]
  CYJ47_00910: exodeoxyribonuclease III [K01142; EC 3.1.11.2]
  CYJ47_09500: exodeoxyribonuclease III [K01142; EC 3.1.11.2]
  polA (CYJ47_06970): DNA polymerase I [K02335; EC 2.7.7.7]
  ligA (CYJ47_07425): NAD-dependent DNA ligase LigA [K01972; EC 6.5.1.2]

Name of this pathway: Base excision repair - Corynebacterium pyruviciproducens
KEGG pathway cpyr03410
Class: Genetic Information Processing > Replication and repair

Base excision repair (BER) is the predominant DNA damage repair pathway for the processing of small base lesions, derived from oxidation and alkylation damages. BER is normally defined as DNA repair initiated by lesion-specific DNA glycosylases and completed by either of the two sub-pathways: short-patch BER where only one nucleotide is replaced and long-patch BER where 2-13 nucleotides are replaced. Each sub-pathway of BER relies on the formation of protein complexes that assemble at the site of the DNA lesion and facilitate repair in a coordinated fashion. This process of complex formation appears to provide an increase in specificity and efficiency to the BER pathway, thereby facilitating the maintenance of genome integrity by preventing the accumulation of highly toxic repair intermediates.
